Fatty acid beta-oxidation in Eudyptes filholi

Class: Lipid metabolism. Proteins placed by automatic annotation (unreviewed entries).

Member: carnitine O-palmitoyltransferase (EC 2.3.1.21). Genes: CPT1A (FQV13_0003627, A0A8K0FRA1)
  (R)-carnitine + hexadecanoyl-CoA = O-hexadecanoyl-(R)-carnitine + CoA [RHEA:12661]
Member: carnitine O-palmitoyltransferase (EC 2.3.1.21); carnitine O-octanoyltransferase (EC 2.3.1.137). Genes: CPT2 (FQV13_0005853, A0A8K0BL39)
  (R)-carnitine + hexadecanoyl-CoA = O-hexadecanoyl-(R)-carnitine + CoA [RHEA:12661]
  octanoyl-CoA + (R)-carnitine = O-octanoyl-(R)-carnitine + CoA [RHEA:17177]
  4,8-dimethylnonanoyl-CoA + (R)-carnitine = O-4,8-dimethylnonanoyl-(R)-carnitine + CoA [RHEA:44860]
  eicosanoyl-CoA + (R)-carnitine = O-eicosanoyl-(R)-carnitine + CoA [RHEA:44844]
  (9Z)-tetradecenoyl-CoA + (R)-carnitine = O-(9Z)-tetradecenoyl-(R)-carnitine + CoA [RHEA:44848]
  decanoyl-CoA + (R)-carnitine = O-decanoyl-(R)-carnitine + CoA [RHEA:44828]
  (R)-carnitine + octadecanoyl-CoA = O-octadecanoyl-(R)-carnitine + CoA [RHEA:44840]
  (R)-carnitine + (9Z)-octadecenoyl-CoA = O-(9Z)-octadecenoyl-(R)-carnitine + CoA [RHEA:44856]
  dodecanoyl-CoA + (R)-carnitine = O-dodecanoyl-R-carnitine + CoA [RHEA:40279]
  (5Z)-tetradecenoyl-CoA + (R)-carnitine = O-(5Z)-tetradecenoyl-(R)-carnitine + CoA [RHEA:44852]
  tetradecanoyl-CoA + (R)-carnitine = O-tetradecanoyl-(R)-carnitine + CoA [RHEA:44832]
Member: enoyl-CoA hydratase (EC 4.2.1.17); long-chain-3-hydroxyacyl-CoA dehydrogenase (EC 1.1.1.211). Genes: HADHA (FQV13_0006453, A0A8K0BQD8)
  a (3S)-3-hydroxyacyl-CoA = a (2E)-enoyl-CoA + H2O [RHEA:16105]
  a 4-saturated-(3S)-3-hydroxyacyl-CoA = a (3E)-enoyl-CoA + H2O [RHEA:20724]
  (3S)-hydroxyhexadecanoyl-CoA + NAD(+) = 3-oxohexadecanoyl-CoA + NADH + H(+) [RHEA:31159]
  (3S)-hydroxydecanoyl-CoA + NAD(+) = 3-oxodecanoyl-CoA + NADH + H(+) [RHEA:31187]
  (3S)-hydroxyhexadecanoyl-CoA = (2E)-hexadecenoyl-CoA + H2O [RHEA:31163]
  (3S)-hydroxyoctanoyl-CoA + NAD(+) = 3-oxooctanoyl-CoA + NADH + H(+) [RHEA:31195]
  (3S)-3-hydroxydodecanoyl-CoA = (2E)-dodecenoyl-CoA + H2O [RHEA:31075]
  (3S)-hydroxyoctanoyl-CoA = (2E)-octenoyl-CoA + H2O [RHEA:31199]
  (3S)-3-hydroxydodecanoyl-CoA + NAD(+) = 3-oxododecanoyl-CoA + NADH + H(+) [RHEA:31179]
  (3S)-hydroxytetradecanoyl-CoA + NAD(+) = 3-oxotetradecanoyl-CoA + NADH + H(+) [RHEA:31167]
  1'-[1,2-di-(9Z,12Z-octadecadienoyl)-sn-glycero-3-phospho]-3'-[1-(9Z,12Z-octadecadienoyl)-sn-glycero-3-phospho]-glycerol + (9Z)-octadecenoyl-CoA = 1'-[1,2-di-(9Z,12Z-octadecadienoyl)-sn-glycero-3-phospho]-3'-[1-(9Z,12Z-octadecadienoyl)-2-(9Z-octadecenoyl)-sn-glycero-3-phospho]-glycerol + CoA [RHEA:43676]
  1'-[1,2-di-(9Z,12Z-octadecadienoyl)-sn-glycero-3-phospho]-3'-[1-(9Z,12Z-octadecadienoyl)-sn-glycero-3-phospho]-glycerol + (9Z,12Z)-octadecadienoyl-CoA = 1',3'-bis-[1,2-di-(9Z,12Z-octadecadienoyl)-sn-glycero-3-phospho]-glycerol + CoA [RHEA:43672]
  1'-[1,2-di-(9Z,12Z-octadecadienoyl)-sn-glycero-3-phospho]-3'-[1-(9Z,12Z-octadecadienoyl)-sn-glycero-3-phospho]-glycerol + hexadecanoyl-CoA = 1'-[1,2-di-(9Z,12Z-octadecadienoyl)-sn-glycero-3-phospho]-3'-[1-(9Z,12Z-octadecadienoyl)-2-hexadecanoyl-sn-glycero-3-phospho]-glycerol + CoA [RHEA:43680]
  a long-chain (3S)-3-hydroxy fatty acyl-CoA + NAD(+) = a long-chain 3-oxo-fatty acyl-CoA + NADH + H(+) [RHEA:52656]
Member: carnitine O-octanoyltransferase (EC 2.3.1.137). Genes: CROT (FQV13_0005610, A0A8K0FSQ5)
  octanoyl-CoA + (R)-carnitine = O-octanoyl-(R)-carnitine + CoA [RHEA:17177]
  4,8-dimethylnonanoyl-CoA + (R)-carnitine = O-4,8-dimethylnonanoyl-(R)-carnitine + CoA [RHEA:44860]
Other members. Genes: HSD17B4 (FQV13_0001609, A0A8K0BH86)
